Organism: Geofilum rubicundum JCM 15548. Proteins placed by automatic annotation (unreviewed entries).

Sub-pathway: CoA from (R)-pantothenate
Step 1 of 5: pantothenate kinase (EC 2.7.1.33). Genes: JCM15548_13308 (A0A0E9M0B1)
  (R)-pantothenate + ATP = (R)-4'-phosphopantothenate + ADP + H(+) [RHEA:16373]
Step 3 of 5: phosphopantothenoylcysteine decarboxylase (EC 4.1.1.36); phosphopantothenate--cysteine ligase (CTP) (EC 6.3.2.5). Genes: coaBC (JCM15548_13233, A0A0E9M045)
  N-[(R)-4-phosphopantothenoyl]-L-cysteine + H(+) = (R)-4'-phosphopantetheine + CO2 [RHEA:16793]
  (R)-4'-phosphopantothenate + L-cysteine + CTP = N-[(R)-4-phosphopantothenoyl]-L-cysteine + CMP + diphosphate + H(+) [RHEA:19397]
Step 5 of 5: dephospho-CoA kinase (EC 2.7.1.24). Genes: coaE (JCM15548_11113, A0A0E9LV23)
  3'-dephospho-CoA + ATP = ADP + CoA + H(+) [RHEA:18245]

Pathway: coenzyme A biosynthesis (cofactor biosynthesis) in Geofilum rubicundum JCM 15548.
